Organism: Luteimonas wenzhouensis. Proteins placed by automatic annotation (unreviewed entries).

Member: enoyl-[acyl-carrier-protein] reductase (NADH) (EC 1.3.1.9). Genes: FQY79_05125 (A0A5C5U3W6)
  a 2,3-saturated acyl-[ACP] + NAD(+) = a (2E)-enoyl-[ACP] + NADH + H(+) [RHEA:10240]
Member: beta-ketoacyl-[acyl-carrier-protein] synthase III (EC 2.3.1.180). Genes: fabH (FQY79_05865, A0A5C5U4S0)
  malonyl-[ACP] + acetyl-CoA + H(+) = 3-oxobutanoyl-[ACP] + CO2 + CoA [RHEA:12080]
Member: 3-hydroxyacyl-[acyl-carrier-protein] dehydratase (EC 4.2.1.59). Genes: fabA (FQY79_06765, A0A5C5U235)
  a (3R)-hydroxyacyl-[ACP] = a (2E)-enoyl-[ACP] + H2O [RHEA:13097]
Member: 3-oxoacyl-[acyl-carrier-protein] reductase (EC 1.1.1.100). Genes: fabG (FQY79_05850, A0A5C5U4A7)
  a (3R)-hydroxyacyl-[ACP] + NADP(+) = a 3-oxoacyl-[ACP] + NADPH + H(+) [RHEA:17397]
Member: beta-ketoacyl-[acyl-carrier-protein] synthase I (EC 2.3.1.41). Genes: fabB (FQY79_06760, A0A5C5U2V3)
  a fatty acyl-[ACP] + malonyl-[ACP] + H(+) = a 3-oxoacyl-[ACP] + holo-[ACP] + CO2 [RHEA:22836]
  (3Z)-decenoyl-[ACP] + malonyl-[ACP] + H(+) = 3-oxo-(5Z)-dodecenoyl-[ACP] + holo-[ACP] + CO2 [RHEA:54940]
Member: beta-ketoacyl-[acyl-carrier-protein] synthase I (EC 2.3.1.41); beta-ketoacyl-[acyl-carrier-protein] synthase II (EC 2.3.1.179). Genes: fabF (FQY79_05840, A0A5C5U4D6)
  a fatty acyl-[ACP] + malonyl-[ACP] + H(+) = a 3-oxoacyl-[ACP] + holo-[ACP] + CO2 [RHEA:22836]
  (9Z)-hexadecenoyl-[ACP] + malonyl-[ACP] + H(+) = 3-oxo-(11Z)-octadecenoyl-[ACP] + holo-[ACP] + CO2 [RHEA:55040]
Other members. Genes: FQY79_07140 (A0A5C5U111), FQY79_06450 (A0A5C5U1W2), acpP (FQY79_05845, A0A5C5U5L1), FQY79_01505 (A0A5C5U732)

Pathway: fatty acid biosynthesis (lipid metabolism) in Luteimonas wenzhouensis.
